D-ribose degradation in Candida albicans SC5314

Class: Carbohydrate metabolism. Proteins placed by automatic annotation (unreviewed entries).

Sub-pathway: D-ribose 5-phosphate from beta-D-ribopyranose
Step 2 of 2: ribokinase (EC 2.7.1.15). Genes: RBK1 (CAALFM_C112780WA, A0A1D8PFI3)
  D-ribose + ATP = D-ribose 5-phosphate + ADP + H(+) [RHEA:13697]
